Coenzyme metabolism > molybdenum cofactor biosynthesis > molybdopterin biosynthesis > molybdopterin synthase complex > catalytic component CNX6
Acer truncatum, MapMan bin assignment (PLAZA 5.0)

Identifier: 7.1.2.2.1
Parent bin: Coenzyme metabolism > molybdenum cofactor biosynthesis > molybdopterin biosynthesis > molybdopterin synthase complex

Genes assigned to this bin (2):
- Atru.chr3.2842
- Atru.chr5.404
